Leukotriene B4 biosynthesis in Laodelphax striatellus

Class: Lipid metabolism. Proteins placed by automatic annotation (unreviewed entries).

Member: leukotriene-A4 hydrolase (EC 3.3.2.6). Genes: LSTR_LSTR009632 (A0A482WPU4)
  leukotriene A4 + H2O = leukotriene B4 [RHEA:22324]
